Pyrimidine metabolism - Athalassotoga saccharophila
KEGG pathway asac00240
Organism: Athalassotoga saccharophila (Prokaryotes > Bacteria > Thermotogota > Athalassotoga)
Genes are placed on KEGG's reference pathway by orthology. The organism may not use every step.
Class: Metabolism > Nucleotide metabolism

Pyrimidine ribonucleotide biosynthesis, UMP => UDP/UTP,CDP/CTP (module M00052, complete in this genome)
1) UMP <=> UDP. ATP + UMP <=> ADP + UDP (R00158, EC 2.7.4.22). Catalysed by uridylate kinase: ATHSA_0033.
2) UDP <=> UTP. ATP + UDP <=> ADP + UTP (R00156, EC 2.7.4.6). Catalysed by nucleoside-diphosphate kinase: ATHSA_0756.
3) UTP => CTP. ATP + UTP + Ammonia <=> ADP + Orthophosphate + CTP (R00571, EC 6.3.4.2). Catalysed by CTP synthase: ATHSA_0151. Alternatively: ATP + UTP + L-Glutamine + H2O <=> ADP + Orthophosphate + CTP + L-Glutamate (R00573, EC 6.3.4.2). Catalysed by CTP synthase: ATHSA_0151.
4) CTP <=> CDP. ATP + CDP <=> ADP + CTP (R00570, EC 2.7.4.6). Catalysed by nucleoside-diphosphate kinase: ATHSA_0756.

De novo pyrimidine biosynthesis, glutamine (+ PRPP) => UMP (module M00051, partly present)
1) L-Glutamine => Carbamoyl phosphate. Reaction R00575. No gene is listed for this step.
2) Carbamoyl phosphate => N-Carbamoyl-L-aspartate. Carbamoyl phosphate + L-Aspartate <=> Orthophosphate + N-Carbamoyl-L-aspartate (R01397, EC 2.1.3.2). Catalysed by aspartate carbamoyltransferase catalytic subunit: ATHSA_0199.
3) N-Carbamoyl-L-aspartate <=> (S)-Dihydroorotate. (S)-Dihydroorotate + H2O <=> N-Carbamoyl-L-aspartate (R01993, EC 3.5.2.3). Catalysed by dihydroorotase: ATHSA_0198.
4) (S)-Dihydroorotate <=> Orotate. (S)-Dihydroorotate + NAD+ <=> Orotate + H+ + NADH (R01869, EC 1.3.1.14). Catalysed by dihydroorotate dehydrogenase electron transfer subunit: ATHSA_0197; dihydroorotate dehydrogenase (NAD+) catalytic subunit: ATHSA_0196.
5) Orotate + 5-Phospho-alpha-D-ribose 1-diphosphate <=> Orotidine 5'-phosphate. Orotidine 5'-phosphate + Diphosphate <=> Orotate + 5-Phospho-alpha-D-ribose 1-diphosphate (R01870, EC 2.4.2.10). Catalysed by orotate phosphoribosyltransferase: ATHSA_0194, ATHSA_1675.
6) Orotidine 5'-phosphate => UMP. Orotidine 5'-phosphate <=> UMP + CO2 (R00965, EC 4.1.1.23). Catalysed by orotidine-5'-phosphate decarboxylase: ATHSA_0195.

Pyrimidine deoxyribonucleotide biosynthesis, UDP => dTTP (module M00938, partly present)
1) UDP => dUDP. dUDP + Thioredoxin disulfide + H2O <=> Thioredoxin + UDP (R02018, EC 1.17.4.1). Catalysed by ribonucleoside-diphosphate reductase alpha chain: ATHSA_0530.
2) dUDP <=> dUTP. ATP + dUDP <=> ADP + dUTP (R02331, EC 2.7.4.6). Catalysed by nucleoside-diphosphate kinase: ATHSA_0756.
3) dUTP => dUMP. Reaction R02100. No gene is listed for this step.
4) dUMP => dTMP. 5,10-Methylenetetrahydrofolate + dUMP + NADPH + H+ <=> Tetrahydrofolate + dTMP + NADP+ (R06613, EC 2.1.1.148). Catalysed by thymidylate synthase (FAD): ATHSA_0658.
5) dTMP => dTDP. ATP + dTMP <=> ADP + dTDP (R02094, EC 2.7.4.9). Catalysed by dTMP kinase: ATHSA_1002.
6) dTDP <=> dTTP. ATP + dTDP <=> ADP + dTTP (R02093, EC 2.7.4.6). Catalysed by nucleoside-diphosphate kinase: ATHSA_0756.

Deoxyribonucleotide biosynthesis, ADP/GDP/CDP/UDP => dATP/dGTP/dCTP/dUTP (module M00053, partly present)
1) ADP => dADP. dADP + Thioredoxin disulfide + H2O <=> Thioredoxin + ADP (R02017, EC 1.17.4.1). Catalysed by ribonucleoside-diphosphate reductase alpha chain: ATHSA_0530.
2) dADP => dATP. ATP + dADP <=> ADP + dATP (R01137, EC 2.7.4.6). Catalysed by nucleoside-diphosphate kinase: ATHSA_0756.
3) New starting compound: GDP => dGDP. dGDP + Thioredoxin disulfide + H2O <=> GDP + Thioredoxin (R02019, EC 1.17.4.1). Catalysed by ribonucleoside-diphosphate reductase alpha chain: ATHSA_0530.
4) dGDP => dGTP. ATP + dGDP <=> ADP + dGTP (R01857, EC 2.7.4.6). Catalysed by nucleoside-diphosphate kinase: ATHSA_0756.
5) New starting compound: CDP => dCDP. dCDP + Thioredoxin disulfide + H2O <=> Thioredoxin + CDP (R02024, EC 1.17.4.1). Catalysed by ribonucleoside-diphosphate reductase alpha chain: ATHSA_0530.
6) dCDP <=> dCTP. ATP + dCDP <=> ADP + dCTP (R02326, EC 2.7.4.6). Catalysed by nucleoside-diphosphate kinase: ATHSA_0756.
7) New starting compound: UDP => dUDP. Reaction R02018 (ATHSA_0530), as in step 1 of module M00938.
8) dUDP <=> dUTP. Reaction R02331 (ATHSA_0756), as in step 2 of module M00938.

Further reactions
* 5,6-Dihydrouracil <=> 3-Ureidopropionate. 5,6-Dihydrouracil + H2O <=> 3-Ureidopropionate (R02269, EC 3.5.2.2). Catalysed by dihydropyrimidinase: ATHSA_1744.
* (R)-5,6-Dihydrothymine <=> (R)-3-Ureidoisobutyrate. (R)-5,6-Dihydrothymine + H2O <=> (R)-3-Ureidoisobutyrate (R03055, EC 3.5.2.2). Catalysed by dihydropyrimidinase: ATHSA_1744.
* Uracil => UMP. UMP + Diphosphate <=> Uracil + 5-Phospho-alpha-D-ribose 1-diphosphate (R00966, EC 2.4.2.9). Catalysed by uracil phosphoribosyltransferase: ATHSA_0686.
* UMP => Uridine. UMP + H2O <=> Uridine + Orthophosphate (R00963, EC 3.1.3.5). Catalysed by 5'/3'-nucleotidase: ATHSA_0393; 5'-nucleotidase / UDP-sugar diphosphatase: ATHSA_0181.
* Uridine => UMP. ATP + Uridine <=> ADP + UMP (R00964, EC 2.7.1.48). Catalysed by uridine kinase: ATHSA_0050, ATHSA_1327.
* Uracil <=> Pseudouridine 5'-phosphate. Uracil + D-Ribose 5-phosphate <=> Pseudouridine 5'-phosphate + H2O (R01055, EC 4.2.1.70). Catalysed by pseudouridylate synthase: ATHSA_1812.
* Uridine => UMP. UTP + Uridine <=> UDP + UMP (R00967). Catalysed by uridine kinase: ATHSA_0050, ATHSA_1327.
* Uridine => UMP. GTP + Uridine <=> GDP + UMP (R00968, EC 2.7.1.48). Catalysed by uridine kinase: ATHSA_0050, ATHSA_1327.
* Uridine => UMP. ITP + Uridine <=> IDP + UMP (R00970). Catalysed by uridine kinase: ATHSA_0050, ATHSA_1327.
* Uridine <=> Uracil. Uridine + Orthophosphate <=> Uracil + alpha-D-Ribose 1-phosphate (R01876, EC 2.4.2.2). Catalysed by pyrimidine-nucleoside phosphorylase: ATHSA_0624.
* Uridine => UMP. dGTP + Uridine <=> dGDP + UMP (R01880). Catalysed by uridine kinase: ATHSA_0050, ATHSA_1327.
* Uridine => UMP. dTTP + Uridine <=> dTDP + UMP (R02097). Catalysed by uridine kinase: ATHSA_0050, ATHSA_1327.
* Uridine => UMP. dCTP + Uridine <=> dCDP + UMP (R02327). Catalysed by uridine kinase: ATHSA_0050, ATHSA_1327.
* Uridine => UMP. dUTP + Uridine <=> dUDP + UMP (R02332). Catalysed by uridine kinase: ATHSA_0050, ATHSA_1327.
* dUMP => dUDP. ATP + dUMP <=> ADP + dUDP (R02098, EC 2.7.4.9). Catalysed by dTMP kinase: ATHSA_1002.
* dUMP => Deoxyuridine. dUMP + H2O <=> Deoxyuridine + Orthophosphate (R02102, EC 3.1.3.5). Catalysed by 5'/3'-nucleotidase: ATHSA_0393; 5'-nucleotidase / UDP-sugar diphosphatase: ATHSA_0181.
* Deoxyuridine => dUMP. ATP + Deoxyuridine <=> ADP + dUMP (R02099, EC 2.7.1.21). Catalysed by thymidine kinase: ATHSA_1511.
* Deoxyuridine <=> Uracil. Deoxyuridine + Orthophosphate <=> Uracil + 2-Deoxy-D-ribose 1-phosphate (R02484, EC 2.4.2.2). Catalysed by pyrimidine-nucleoside phosphorylase: ATHSA_0624.
* dTMP => Thymidine. dTMP + H2O <=> Thymidine + Orthophosphate (R01569, EC 3.1.3.5). Catalysed by 5'/3'-nucleotidase: ATHSA_0393; 5'-nucleotidase / UDP-sugar diphosphatase: ATHSA_0181.
* Thymidine => dTMP. ATP + Thymidine <=> ADP + dTMP (R01567, EC 2.7.1.21). Catalysed by thymidine kinase: ATHSA_1511.
* Thymidine <=> Thymine + 2-Deoxy-D-ribose 1-phosphate. Thymidine + Orthophosphate <=> Thymine + 2-Deoxy-D-ribose 1-phosphate (R01570, EC 2.4.2.2). Catalysed by pyrimidine-nucleoside phosphorylase: ATHSA_0624.
* dTTP => dTMP. dTTP + H2O <=> dTMP + Diphosphate (R11323, EC 3.6.1.9, 3.6.1.-). Catalysed by nucleoside triphosphate diphosphatase: ATHSA_0575; nucleoside triphosphate pyrophosphatase: ATHSA_1176.
* UTP => UMP. UTP + H2O <=> UMP + Diphosphate (R00662, EC 3.6.1.9, 3.6.1.-). Catalysed by nucleoside triphosphate diphosphatase: ATHSA_0575; nucleoside triphosphate pyrophosphatase: ATHSA_1176.
* UTP => dUTP. UTP + Formate <=> dUTP + CO2 + H2O (R11635, EC 1.1.98.6). Catalysed by ribonucleoside-triphosphate reductase (formate): ATHSA_1272.
* CTP => CMP. CTP + H2O <=> CMP + Diphosphate (R00515, EC 3.6.1.9, 3.6.1.-). Catalysed by nucleoside triphosphate diphosphatase: ATHSA_0575; nucleoside triphosphate pyrophosphatase: ATHSA_1176.
* Cytosine <=> Cytidine. Cytidine + Orthophosphate <=> Cytosine + alpha-D-Ribose 1-phosphate (R02296, EC 2.4.2.2). Catalysed by pyrimidine-nucleoside phosphorylase: ATHSA_0624.
* Cytidine => CMP. ATP + Cytidine <=> ADP + CMP (R00513, EC 2.7.1.48). Catalysed by uridine kinase: ATHSA_0050, ATHSA_1327.
* CMP => Cytidine. CMP + H2O <=> Cytidine + Orthophosphate (R00511, EC 3.1.3.5). Catalysed by 5'/3'-nucleotidase: ATHSA_0393; 5'-nucleotidase / UDP-sugar diphosphatase: ATHSA_0181.
* Cytidine => CMP. UTP + Cytidine <=> UDP + CMP (R00516). Catalysed by uridine kinase: ATHSA_0050, ATHSA_1327.
* CMP <=> CDP. ATP + CMP <=> ADP + CDP (R00512, EC 2.7.4.25). Catalysed by CMP/dCMP kinase: ATHSA_1372.
* dCMP => Deoxycytidine. dCMP + H2O <=> Deoxycytidine + Orthophosphate (R01664, EC 3.1.3.5). Catalysed by 5'/3'-nucleotidase: ATHSA_0393; 5'-nucleotidase / UDP-sugar diphosphatase: ATHSA_0181.
* Deoxycytidine => dCMP. ATP + Deoxycytidine <=> ADP + dCMP (R01666, EC 2.7.1.74). Catalysed by deoxyadenosine/deoxycytidine kinase: ATHSA_0328.
* dCMP <=> dCDP. ATP + dCMP <=> ADP + dCDP (R01665, EC 2.7.4.25). Catalysed by CMP/dCMP kinase: ATHSA_1372.
* 2'-Deoxy-5-hydroxymethylcytidine-5'-diphosphate => 2'-Deoxy-5-hydroxymethylcytidine-5'-triphosphate. 2'-Deoxy-5-hydroxymethylcytidine-5'-diphosphate + ATP <=> 2'-Deoxy-5-hydroxymethylcytidine-5'-triphosphate + ADP (R00139, EC 2.7.4.6). Catalysed by nucleoside-diphosphate kinase: ATHSA_0756.
* Deoxycytidine => Deoxyuridine. Deoxycytidine + H2O <=> Deoxyuridine + Ammonia (R02485, EC 3.5.4.5). Catalysed by cytidine deaminase: ATHSA_1315.
* Cytidine => CMP. GTP + Cytidine <=> GDP + CMP (R00517, EC 2.7.1.48). Catalysed by uridine kinase: ATHSA_0050, ATHSA_1327.
* Cytidine => CMP. dATP + Cytidine <=> dADP + CMP (R01548). Catalysed by uridine kinase: ATHSA_0050, ATHSA_1327.
* Cytidine => Uridine. Cytidine + H2O <=> Uridine + Ammonia (R01878, EC 3.5.4.5). Catalysed by cytidine deaminase: ATHSA_1315.
* Cytidine => CMP. dGTP + Cytidine <=> dGDP + CMP (R02091). Catalysed by uridine kinase: ATHSA_0050, ATHSA_1327.
* Cytidine => CMP. dCTP + Cytidine <=> dCDP + CMP (R02371). Catalysed by uridine kinase: ATHSA_0050, ATHSA_1327.
* Cytidine => CMP. dUTP + Cytidine <=> dUDP + CMP (R02372). Catalysed by uridine kinase: ATHSA_0050, ATHSA_1327.
* CTP => dCTP. CTP + Formate <=> dCTP + CO2 + H2O (R11636, EC 1.1.98.6). Catalysed by ribonucleoside-triphosphate reductase (formate): ATHSA_1272.
* 2',3'-Cyclic UMP => 3'-UMP. 2',3'-Cyclic UMP + H2O <=> 3'-UMP (R03538, EC 3.1.4.16). Catalysed by 2',3'-cyclic-nucleotide 2'-phosphodiesterase / 3'-nucleotidase: ATHSA_1025, ATHSA_1856.
* 3'-UMP => Uridine. 3'-UMP + H2O <=> Uridine + Orthophosphate (R01877, EC 3.1.3.6). Catalysed by 2',3'-cyclic-nucleotide 2'-phosphodiesterase / 3'-nucleotidase: ATHSA_1025, ATHSA_1856; 5'/3'-nucleotidase: ATHSA_0393.
* 2',3'-Cyclic CMP => 3'-CMP. 2',3'-Cyclic CMP + H2O <=> 3'-CMP (R03929, EC 3.1.4.16). Catalysed by 2',3'-cyclic-nucleotide 2'-phosphodiesterase / 3'-nucleotidase: ATHSA_1025, ATHSA_1856.
* 3'-CMP => Cytidine. 3'-CMP + H2O <=> Cytidine + Orthophosphate (R02370, EC 3.1.3.6). Catalysed by 2',3'-cyclic-nucleotide 2'-phosphodiesterase / 3'-nucleotidase: ATHSA_1025, ATHSA_1856; 5'/3'-nucleotidase: ATHSA_0393.

Modules complete in this genome
* Pyrimidine ribonucleotide biosynthesis, UMP => UDP/UTP,CDP/CTP (M00052)
